Fatty acid beta-oxidation in Pogona vitticeps

Class: Lipid metabolism. Proteins placed by automatic annotation (unreviewed entries).

Member: carnitine O-palmitoyltransferase (EC 2.3.1.21). Genes: CPT1A (A0A6J0STR0)
  (R)-carnitine + hexadecanoyl-CoA = O-hexadecanoyl-(R)-carnitine + CoA [RHEA:12661]
Member: 3-hydroxyacyl-CoA dehydrogenase (EC 1.1.1.35); enoyl-CoA hydratase (EC 4.2.1.17); Delta(3)-Delta(2)-enoyl-CoA isomerase (EC 5.3.3.8). Genes: EHHADH (A0A6J0T7M3)
  a (3S)-3-hydroxyacyl-CoA + NAD(+) = a 3-oxoacyl-CoA + NADH + H(+) [RHEA:22432]
  a 4-saturated-(3S)-3-hydroxyacyl-CoA = a (3E)-enoyl-CoA + H2O [RHEA:20724]
  a (3E)-enoyl-CoA = a 4-saturated (2E)-enoyl-CoA [RHEA:45228]
  a (3Z)-enoyl-CoA = a 4-saturated (2E)-enoyl-CoA [RHEA:45900]
  (3S)-hydroxyhexadecanoyl-CoA + NAD(+) = 3-oxohexadecanoyl-CoA + NADH + H(+) [RHEA:31159]
  (3S)-hydroxyhexanoyl-CoA = (2E)-hexenoyl-CoA + H2O [RHEA:30547]
  (3S)-hydroxydecanoyl-CoA = (2E)-decenoyl-CoA + H2O [RHEA:31191]
  (3S)-hydroxydecanoyl-CoA + NAD(+) = 3-oxodecanoyl-CoA + NADH + H(+) [RHEA:31187]
  (3E)-decenoyl-CoA = (2E)-decenoyl-CoA [RHEA:45752]
  (3E)-hexenoyl-CoA = (2E)-hexenoyl-CoA [RHEA:45736]
  (3S)-hydroxyhexadecanoyl-CoA = (2E)-hexadecenoyl-CoA + H2O [RHEA:31163]
  (3E,5Z)-octadienoyl-CoA = (2E,5Z)-octadienoyl-CoA [RHEA:49932]
  (3E,5Z)-tetradecadienoyl-CoA = (2E,5Z)-tetradecadienoyl-CoA [RHEA:47464]
  (3Z)-hexenoyl-CoA = (2E)-hexenoyl-CoA [RHEA:45748]
  (3S)-hydroxyhexadecanedioyl-CoA + NAD(+) = 3-oxohexadecanedioyl-CoA + NADH + H(+) [RHEA:40267]
  (2S,3S)-3-hydroxy-2-methylbutanoyl-CoA = (2E)-2-methylbut-2-enoyl-CoA + H2O [RHEA:31119]
  (2E)-hexadecenedioyl-CoA + H2O = (3S)-hydroxyhexadecanedioyl-CoA [RHEA:40259]
Member. Genes: LOC110090547 (A0A6J0VAI3)
  (3S)-hydroxyhexadecanoyl-CoA + NAD(+) = 3-oxohexadecanoyl-CoA + NADH + H(+) [RHEA:31159]
  (3S)-hydroxydecanoyl-CoA + NAD(+) = 3-oxodecanoyl-CoA + NADH + H(+) [RHEA:31187]
  (3S)-hydroxyhexadecanoyl-CoA = (2E)-hexadecenoyl-CoA + H2O [RHEA:31163]
Member. Genes: CROT (A0A6J0SIT5)
  4,8-dimethylnonanoyl-CoA + (R)-carnitine = O-4,8-dimethylnonanoyl-(R)-carnitine + CoA [RHEA:44860]
Other members. Genes: CPT1C (A0A6J0TUB0)
